# RNA processing > pre-mRNA splicing > spliceosome-associated non-snRNP MOS4-associated complex (MAC) > associated components > component MAC7

Organism: Triticum aestivum
Source: MapMan bin assignment (PLAZA 5.0)

Genes assigned to this bin (3):
- LOC123085945 (RNA helicase aquarius)
- LOC123097287 (RNA helicase aquarius)
- LOC123172626 (RNA helicase aquarius)

Identifier: 16.2.5.2.3
Parent bin: RNA processing > pre-mRNA splicing > spliceosome-associated non-snRNP MOS4-associated complex (MAC) > associated components
